Valine, leucine, and isoleucine metabolism in Methyloligella halotolerans VKM B 2706
Subsystem of EMBL GEMs Methyloligella halotolerans VKM B 2706, a genome-scale metabolic model of Methyloligella halotolerans VKM B 2706. It holds 17 reactions and 12 genes.
The model file names no subsystems; reactions are grouped by the subsystem or pathway that their identifiers have in BiGG, VMH, KEGG or MetaCyc, so a group may be only a fragment of its pathway.

1. 3-hydroxyisobutyryl-CoA hydrolase, EC 3.1.2.4
   H2O + (S)-3-Hydroxyisobutyryl-CoA => CoA + H+ + 3-Hydroxy-2-methylpropanoate  (cytosol)

2. 3-hydroxyisobutyrate dehydrogenase, EC 1.1.1.35
   NAD+ + 3-Hydroxy-2-methylpropanoate => H+ + NADH + (S)-Methylmalonate semialdehyde  (cytosol)
   Genes: WP_069095521.1

3. 2-aceto-2-hydroxybutanoate synthase, EC 2.2.1.6
   2-Oxobutanoate + H+ + Pyruvate => (S)-2-Aceto-2-hydroxybutanoate + CO2  (cytosol)
   Genes: WP_069094163.1 and WP_069094166.1

4. Ketol-acid reductoisomerase (2-Acetolactate), EC 1.1.1.86
   (S)-2-Aceto-2-hydroxybutanoate + H+ + NADPH <=> (R)-2,3-Dihydroxy-3-methylpentanoate + NADP+  (cytosol)
   Genes: WP_069094162.1

5. Dihydroxy-acid dehydratase (2,3-dihydroxy-3-methylpentanoate), EC 4.2.1.9
   (R)-2,3-Dihydroxy-3-methylpentanoate => (S)-3-Methyl-2-oxopentanoate + H2O  (cytosol)
   Genes: WP_069093995.1

6. Isoleucine transaminase, EC 2.6.1.42
   2-Oxoglutarate + L-Isoleucine <=> (S)-3-Methyl-2-oxopentanoate + L-Glutamate  (cytosol)
   Genes: WP_069095450.1

7. Leucine transaminase (irreversible), EC 2.6.1.67
   4-Methyl-2-oxopentanoate + L-Glutamate => 2-Oxoglutarate + L-Leucine  (cytosol)
   Genes: WP_069095450.1

8. Valine transaminase, EC 2.6.1.6
   2-Oxoglutarate + L-Valine <=> 3-Methyl-2-oxobutanoate + L-Glutamate  (cytosol)
   Genes: WP_069095450.1

9. 2-isopropylmalate synthase, EC 2.3.3.13
   3-Methyl-2-oxobutanoate + Acetyl-CoA + H2O => 3-Carboxy-3-hydroxy-4-methylpentanoate + CoA + H+  (cytosol)
   Genes: WP_069094161.1 or WP_069095831.1

10. 2-isopropylmalate hydratase, EC 4.2.1.33
   2-Isopropylmaleate + H2O <=> 3-Carboxy-3-hydroxy-4-methylpentanoate  (cytosol)
   Genes: WP_069095999.1 or (WP_069095999.1 and WP_069096070.1)

11. Acetolactate synthase, EC 2.2.1.6
   H+ + 2 Pyruvate => (S)-2-Acetolactate + CO2  (cytosol)
   Genes: WP_069094163.1 and WP_069094166.1

12. Ketol-acid reductoisomerase (2,3-dihydroxy-3-methylbutanoate), EC 1.1.1.86
   (R)-2,3-Dihydroxy-3-methylbutanoate + NADP+ <=> (S)-2-Acetolactate + H+ + NADPH  (cytosol)
   Genes: WP_069094162.1

13. Acyl CoA dehydrogenase  isobutyryl CoA, EC 1.3.99.2
   O2 + 2 Isobutyryl-CoA => 2 H2O + 2 2-Methylprop-2-enoyl-CoA  (cytosol)
   Genes: WP_069094748.1

14. Dihydroxy-acid dehydratase (2,3-dihydroxy-3-methylbutanoate), EC 4.2.1.9
   (R)-2,3-Dihydroxy-3-methylbutanoate => 3-Methyl-2-oxobutanoate + H2O  (cytosol)
   Genes: WP_069093995.1

15. 3-isopropylmalate dehydrogenase, EC 1.1.1.85
   3-Carboxy-2-hydroxy-4-methylpentanoate + NAD+ => 3-Carboxy-4-methyl-2-oxopentanoate + H+ + NADH  (cytosol)
   Genes: WP_069095994.1

16. 2-Oxo-4-methyl-3-carboxypentanoate decarboxylation, EC 1.1.1.85
   3-Carboxy-4-methyl-2-oxopentanoate + H+ => 4-Methyl-2-oxopentanoate + CO2  (cytosol)
   Genes: none (spontaneous)

17. 3-isopropylmalate dehydratase, EC 4.2.1.33
   3-Carboxy-2-hydroxy-4-methylpentanoate <=> 2-Isopropylmaleate + H2O  (cytosol)
   Genes: WP_069095999.1 or (WP_069095999.1 and WP_069096070.1)

Genes: WP_069094163.1, WP_069094166.1, WP_069094748.1, WP_069093995.1, WP_069095521.1, WP_069095450.1, WP_069095994.1, WP_069095999.1, WP_069096070.1, WP_069094161.1, WP_069095831.1, WP_069094162.1